Organism: Marinobacter mobilis. Proteins placed by automatic annotation (unreviewed entries).

Member: dTDP-4-dehydrorhamnose reductase (EC 1.1.1.133). Genes: SAMN04487960_111100 (A0A1H3D126), SAMN04487960_11211 (A0A1H3DAJ2)
  dTDP-beta-L-rhamnose + NADP(+) = dTDP-4-dehydro-beta-L-rhamnose + NADPH + H(+) [RHEA:21796]

Pathway: LPS O-antigen biosynthesis (bacterial outer membrane biogenesis) in Marinobacter mobilis.
